Phosphatidylethanolamine biosynthesis in Novacetimonas maltaceti

Class: Phospholipid metabolism. Proteins placed by automatic annotation (unreviewed entries).

Sub-pathway: phosphatidylethanolamine from CDP-diacylglycerol
Step 2 of 2: phosphatidylserine decarboxylase (EC 4.1.1.65). Genes: psd (KMAL_29520, A0A2S3VXU9)
  a 1,2-diacyl-sn-glycero-3-phospho-L-serine + H(+) = a 1,2-diacyl-sn-glycero-3-phosphoethanolamine + CO2 [RHEA:20828]
